Organism: Aquilegia oxysepala
Source: MapMan bin assignment (PLAZA 5.0)

Nitrogen assimilation (33):
Aqoxy180s011, Aqoxy1G00485, Aqoxy1G01167, Aqoxy1G01168, Aqoxy1G04088, Aqoxy249s005, Aqoxy2G00387, Aqoxy2G03078, Aqoxy2G03079, Aqoxy3G00358, Aqoxy3G02654, Aqoxy3G02843, Aqoxy3G02844, Aqoxy3G03239, Aqoxy4G00282, Aqoxy5G00544, Aqoxy5G00682, Aqoxy5G01805, Aqoxy5G03717, Aqoxy5G04232, Aqoxy6G00089, Aqoxy6G00153, Aqoxy6G01317, Aqoxy6G01380, Aqoxy6G01381,
Aqoxy6G01382, Aqoxy6G01494, Aqoxy7G00099, Aqoxy7G00842_Aqoxy7G00843, Aqoxy7G00863, Aqoxy7G01307, Aqoxy7G01602, Aqoxy7G03508

Sulfur assimilation (12):
Aqoxy1G00279, Aqoxy1G00483, Aqoxy1G02091, Aqoxy1G03495, Aqoxy1G03596, Aqoxy1G03615, Aqoxy2G03473, Aqoxy5G00872, Aqoxy5G02996, Aqoxy5G03396, Aqoxy5G04093, Aqoxy6G02299

Phosphorus assimilation (26):
Aqoxy1G00575, Aqoxy1G01026, Aqoxy1G02420, Aqoxy2G00273, Aqoxy2G00697, Aqoxy2G03636, Aqoxy2G03707, Aqoxy2G03729, Aqoxy2G03875, Aqoxy3G03469, Aqoxy3G03470, Aqoxy3G03471, Aqoxy3G03848, Aqoxy5G00159, Aqoxy5G00236, Aqoxy5G00237, Aqoxy5G00238, Aqoxy5G00743, Aqoxy5G03885, Aqoxy5G04115, Aqoxy6G01526, Aqoxy6G01550, Aqoxy6G02104, Aqoxy7G00061, Aqoxy7G02188,
Aqoxy7G03702

Metal homeostasis (58):
Aqoxy5G01146 Aqoxy1G00782 Aqoxy4G00497 Aqoxy1G00783 Aqoxy2G00872 Aqoxy7G00251 Aqoxy1G00309 Aqoxy1G00784 Aqoxy4G02695 Aqoxy1G00433 Aqoxy439s001 Aqoxy1G01525 Aqoxy2G00373 Aqoxy1G01523 Aqoxy2G02765 Aqoxy7G00249 Aqoxy1G00308 Aqoxy6G01385 Aqoxy5G00254 Aqoxy3G01958 Aqoxy5G03972 Aqoxy3G03350 Aqoxy5G04261 Aqoxy1G03955 Aqoxy3G04268
Aqoxy2G00372 Aqoxy6G02821 Aqoxy3G00242 Aqoxy2G01220 Aqoxy7G00250 Aqoxy6G02341 Aqoxy7G04097 Aqoxy6G00605 Aqoxy7G02488 Aqoxy2G03154 Aqoxy3G04270 Aqoxy2G00800 Aqoxy6G00006 Aqoxy4G02184 Aqoxy1G01691 Aqoxy2G03163 Aqoxy5G03764 Aqoxy6G01941 Aqoxy6G00513 Aqoxy4G02811 Aqoxy7G01564 Aqoxy3G01625 Aqoxy3G00821 Aqoxy3G04068 Aqoxy3G02591
Aqoxy1G01693 Aqoxy1G02322 Aqoxy6G00512 Aqoxy4G02124 Aqoxy2G01663 Aqoxy1G01309 Aqoxy2G00727 Aqoxy6G00606

MapMan bin: Nutrient uptake
Identifier: 25
Child terms with annotated genes: Nutrient uptake > nitrogen assimilation (33); Nutrient uptake > sulfur assimilation (12); Nutrient uptake > phosphorus assimilation (26); Nutrient uptake > metal homeostasis (58)
